alpha-Linolenic acid metabolism in unclassified Sutterella (metagenomic species pangenome msp_0741)
Subsystem of Gut microbiome atlas model msp_0741, a genome-scale metabolic model of unclassified Sutterella (metagenomic species pangenome msp_0741). It holds 3 reactions.
The model file names no subsystems; reactions are grouped by the subsystem or pathway that their identifiers have in BiGG, VMH, KEGG or MetaCyc, so a group may be only a fragment of its pathway.

- H2O + trans-2-Enoyl-OPC8-CoA → 3-Hydroxy-OPC8-CoA in the cytosol. rxn07679 (EC 4.2.1.17, 4.2.1.74), no gene assigned.
- H2O + trans-2-Enoyl-OPC6-CoA → 3-Hydroxy-OPC6-CoA in the cytosol. rxn07683 (EC 4.2.1.17, 4.2.1.74), no gene assigned.
- H2O + trans-2-Enoyl-OPC4-CoA → 3-Hydroxy-OPC4-CoA in the cytosol. rxn07687 (EC 4.2.1.17, 4.2.1.74), no gene assigned.